Ribosome 50S subunit in Flexistipes sinusarabici DSM 4947

Genome GCF_000218625.1 (Deferribacterota); 32 of 33 orthologous groups present.

- RplA, Ribosomal protein L1 (COG0081): FLEXSI_RS02260 (WP_013885651.1, 235 aa)
- RplB, Ribosomal protein L2 (COG0090): FLEXSI_RS02325 (WP_013885663.1, 274 aa)
- RplC, Ribosomal protein L3 (COG0087): FLEXSI_RS02310 (WP_013885660.1, 214 aa)
- RplD, Ribosomal protein L4 (COG0088): FLEXSI_RS02315 (WP_013885661.1, 208 aa)
- RplE, Ribosomal protein L5 (COG0094): FLEXSI_RS02370 (WP_013885672.1, 180 aa)
- RplF, Ribosomal protein L6P/L9E (COG0097): FLEXSI_RS02385 (WP_013885675.1, 178 aa)
- RplI, Ribosomal protein L9 (COG0359): FLEXSI_RS10940 (WP_013887211.1, 148 aa)
- RplJ, Ribosomal protein L10 (COG0244): FLEXSI_RS02265 (WP_013885652.1, 173 aa)
- RplK, Ribosomal protein L11 (COG0080): FLEXSI_RS02255 (WP_013885650.1, 141 aa)
- RplL, Ribosomal protein L7/L12 (COG0222): FLEXSI_RS02270 (WP_013885653.1, 127 aa)
- RplM, Ribosomal protein L13 (COG0102): FLEXSI_RS09945 (WP_013887045.1, 141 aa)
- RplN, Ribosomal protein L14 (COG0093): FLEXSI_RS02360 (WP_013885670.1, 122 aa)
- RplO, Ribosomal protein L15 (COG0200): FLEXSI_RS02400 (WP_013885678.1, 146 aa)
- RplP, Ribosomal protein L16/L10AE (COG0197): FLEXSI_RS02345 (WP_244403792.1, 126 aa)
- RplQ, Ribosomal protein L17 (COG0203): FLEXSI_RS02450 (WP_013885688.1, 136 aa)
- RplR, Ribosomal protein L18 (COG0256): FLEXSI_RS02390 (WP_013885676.1, 117 aa)
- RplS, Ribosomal protein L19 (COG0335): FLEXSI_RS09950 (WP_013887046.1, 118 aa)
- RplT, Ribosomal protein L20 (COG0292): FLEXSI_RS08745 (WP_013886837.1, 115 aa)
- RplU, Ribosomal protein L21 (COG0261): FLEXSI_RS11230 (WP_013887269.1, 103 aa)
- RplV, Ribosomal protein L22 (COG0091): FLEXSI_RS02335 (WP_013885665.1, 110 aa)
- RplW, Ribosomal protein L23 (COG0089): FLEXSI_RS02320 (WP_013885662.1, 93 aa)
- RplX, Ribosomal protein L24 (COG0198): FLEXSI_RS02365 (WP_013885671.1, 110 aa)
- RplY, Ribosomal protein L25 (general stress protein Ctc) (COG1825): FLEXSI_RS11425 (WP_013887307.1, 214 aa)
- RpmA, Ribosomal protein L27 (COG0211): FLEXSI_RS11235 (WP_013887270.1, 87 aa)
- RpmB, Ribosomal protein L28 (COG0227): FLEXSI_RS11085 (WP_013887240.1, 63 aa)
- RpmC, Ribosomal protein L29 (COG0255): FLEXSI_RS02350 (WP_013885668.1, 64 aa)
- RpmE, Ribosomal protein L31 (COG0254): FLEXSI_RS09935 (WP_013887043.1, 76 aa)
- RpmF, Ribosomal protein L32 (COG0333): FLEXSI_RS00615 (WP_013885334.1, 60 aa)
- RpmG, Ribosomal protein L33 (COG0267): FLEXSI_RS02235 (WP_013885647.1, 49 aa)
- RpmH, Ribosomal protein L34 (COG0230): FLEXSI_RS10820 (WP_244403806.1, 41 aa)
- RpmI, Ribosomal protein L35 (COG0291): FLEXSI_RS08750 (WP_013886838.1, 65 aa)
- RpmJ, Ribosomal protein L36 (COG0257): FLEXSI_RS02425 (WP_013885683.1, 37 aa)
Not found in this genome: RpmD (COG1841)
